Urea degradation in Mesorhizobium alhagi CCNWXJ12-2

Class: Nitrogen metabolism. Proteins placed by automatic annotation (unreviewed entries).

Sub-pathway: CO(2) and NH(3) from urea (urease route)
Step 1 of 1: urease (EC 3.5.1.5). Genes: ureA (MAXJ12_03223, H0HKI7), ureB (MAXJ12_03238, H0HKJ0), ureC (MAXJ12_03253, H0HKJ3)
  urea + 2 H2O + H(+) = hydrogencarbonate + 2 NH4(+) [RHEA:20557]
